Vitamin B6 metabolism - Parastagonospora nodorum
KEGG pathway pno00750
Organism: Parastagonospora nodorum (Eukaryotes > Fungi > Ascomycetes > Dothideomycetes)
Genes are placed on KEGG's reference pathway by orthology. The organism may not use every step.
Class: Metabolism > Metabolism of cofactors and vitamins

[Reactions]
* 2-Oxo-3-hydroxy-4-phosphobutanoate <=> O-Phospho-4-hydroxy-L-threonine. O-Phospho-4-hydroxy-L-threonine + 2-Oxoglutarate <=> 2-Oxo-3-hydroxy-4-phosphobutanoate + L-Glutamate (R05085, EC 2.6.1.52). Catalysed by phosphoserine aminotransferase: SNOG_01132.
* Pyridoxine phosphate => Pyridoxal phosphate. Pyridoxine phosphate + Oxygen <=> Hydrogen peroxide + Pyridoxal phosphate (R00278, EC 1.4.3.5). Catalysed by pyridoxamine 5'-phosphate oxidase: SNOG_08701, SNOG_08973.
* D-Ribose 5-phosphate + D-Glyceraldehyde 3-phosphate + L-Glutamine => Pyridoxal phosphate. D-Ribose 5-phosphate + D-Glyceraldehyde 3-phosphate + L-Glutamine <=> Pyridoxal phosphate + L-Glutamate + 3 H2O + Orthophosphate (R10089, EC 4.3.3.6). Catalysed by pyridoxal 5'-phosphate synthase pdxS subunit: SNOG_09331; pyridoxal 5'-phosphate synthase pdxT subunit: SNOG_09597.
* O-Phospho-4-hydroxy-L-threonine => 4-Hydroxy-L-threonine. O-Phospho-4-hydroxy-L-threonine + H2O <=> 4-Hydroxy-L-threonine + Orthophosphate (R05086, EC 4.2.3.1). Catalysed by threonine synthase: SNOG_06886.
* Pyridoxine <=> Pyridoxal. Pyridoxine + NADP+ <=> Pyridoxal + NADPH + H+ (R01708, EC 1.1.1.65). Catalysed by pyridoxine 4-dehydrogenase: SNOG_06819.
* Pyridoxal => Pyridoxal phosphate. ATP + Pyridoxal <=> ADP + Pyridoxal phosphate (R00174, EC 2.7.1.35). Catalysed by pyridoxine kinase: SNOG_04136.
* Pyridoxine <=> Pyridoxal. Pyridoxine + Oxygen <=> Pyridoxal + Hydrogen peroxide (R01711, EC 1.4.3.5). Catalysed by pyridoxamine 5'-phosphate oxidase: SNOG_08701, SNOG_08973.
* Pyridoxine => Pyridoxine phosphate. ATP + Pyridoxine <=> ADP + Pyridoxine phosphate (R01909, EC 2.7.1.35). Catalysed by pyridoxine kinase: SNOG_04136.
* Pyridoxamine phosphate => Pyridoxal phosphate. Pyridoxamine phosphate + H2O + Oxygen <=> Pyridoxal phosphate + Ammonia + Hydrogen peroxide (R00277, EC 1.4.3.5). Catalysed by pyridoxamine 5'-phosphate oxidase: SNOG_08701, SNOG_08973.
* Pyridoxamine <=> Pyridoxal. Pyridoxamine + H2O + Oxygen <=> Pyridoxal + Ammonia + Hydrogen peroxide (R01710, EC 1.4.3.5). Catalysed by pyridoxamine 5'-phosphate oxidase: SNOG_08701, SNOG_08973.
* Pyridoxamine => Pyridoxamine phosphate. ATP + Pyridoxamine <=> ADP + Pyridoxamine phosphate (R02493, EC 2.7.1.35). Catalysed by pyridoxine kinase: SNOG_04136.

[Modules complete in this genome]
* Pyridoxal phosphate biosynthesis, R5P + glyceraldehyde-3P + glutamine => pyridoxal-P (M00916)
